Protoporphyrin-IX biosynthesis in Paenibacillus glucanolyticus

Class: Porphyrin-containing compound metabolism. Proteins placed by automatic annotation (unreviewed entries).

Sub-pathway: 5-aminolevulinate from L-glutamyl-tRNA(Glu)
Step 1 of 2: glutamyl-tRNA reductase (EC 1.2.1.70). Genes: hemA (AWU65_16700, A0A162ELV1)
  (S)-4-amino-5-oxopentanoate + tRNA(Glu) + NADP(+) = L-glutamyl-tRNA(Glu) + NADPH + H(+) [RHEA:12344]
Step 2 of 2: glutamate-1-semialdehyde 2,1-aminomutase (EC 5.4.3.8). Genes: hemL (AWU65_13935, A0A163K226), hemL (AWU65_16730, A0A163KRI0)
  (S)-4-amino-5-oxopentanoate = 5-aminolevulinate [RHEA:14265]

Sub-pathway: coproporphyrinogen-III from 5-aminolevulinate
Step 1 of 4: porphobilinogen synthase (EC 4.2.1.24). Genes: AWU65_16725 (A0A163KRC6)
  2 5-aminolevulinate = porphobilinogen + 2 H2O + H(+) [RHEA:24064]
Step 4 of 4: uroporphyrinogen decarboxylase (EC 4.1.1.37). Genes: hemE (AWU65_28960, A0A163F245)
  uroporphyrinogen III + 4 H(+) = coproporphyrinogen III + 4 CO2 [RHEA:19865]
